Organism: Sphingopyxis lindanitolerans. Proteins placed by automatic annotation (unreviewed entries).

Sub-pathway: L-seryl-tRNA(Sec) from L-serine and tRNA(Sec)
Step 1 of 1: serine--tRNA ligase (EC 6.1.1.11). Genes: serS (CVO77_04455, A0A2S8B635)
  tRNA(Ser) + L-serine + ATP = L-seryl-tRNA(Ser) + AMP + diphosphate + H(+) [RHEA:12292]
  tRNA(Sec) + L-serine + ATP = L-seryl-tRNA(Sec) + AMP + diphosphate + H(+) [RHEA:42580]

Pathway: selenocysteinyl-tRNA(Sec) biosynthesis (aminoacyl-trna biosynthesis) in Sphingopyxis lindanitolerans.
